Organism: Desulfovibrio piger. Proteins placed by automatic annotation (unreviewed entries).

Other members. Genes: DESPIGER_1565 (A0A1K1LFC4)

Pathway: phosphatidylglycerol biosynthesis (phospholipid metabolism) in Desulfovibrio piger.
